A KEGG organism pathway
Organism: Candidatus Thiodictyon syntrophicum (Prokaryotes > Bacteria > other Gammaproteobacteria > Thiodictyon)
Derived from the reference map by orthology, which does not show that the pathway is active here.
Only part of this genome's gene assignments is listed here.

Reaction sequence 1
Step 1: alpha-D-Glucose => alpha-D-Glucose 6-phosphate. ATP + alpha-D-Glucose <=> ADP + alpha-D-Glucose 6-phosphate (R01786, EC 2.7.1.2). Catalysed by glucokinase: THSYN_16850.
Step 2: alpha-D-Glucose 6-phosphate <=> D-Fructose 6-phosphate (R13199, EC 5.3.1.9). Catalysed by glucose-6-phosphate isomerase: THSYN_10045.
Step 3: D-Fructose 6-phosphate => D-Fructose 1,6-bisphosphate. ATP + D-Fructose 6-phosphate <=> ADP + D-Fructose 1,6-bisphosphate (R00756, EC 2.7.1.11). Catalysed by ATP-dependent phosphofructokinase / diphosphate-dependent phosphofructokinase: THSYN_02265.
Step 4: D-Fructose 1,6-bisphosphate <=> Glycerone phosphate + D-Glyceraldehyde 3-phosphate (R01068, EC 4.1.2.13). Catalysed by fructose-bisphosphate aldolase, class II: THSYN_04835.
Step 5: Glycerone phosphate <=> D-Glyceraldehyde 3-phosphate. D-Glyceraldehyde 3-phosphate <=> Glycerone phosphate (R01015, EC 5.3.1.1). Catalysed by triosephosphate isomerase (TIM): THSYN_24490.
Step 6: D-Glyceraldehyde 3-phosphate <=> 3-Phospho-D-glyceroyl phosphate. D-Glyceraldehyde 3-phosphate + Orthophosphate + NAD+ <=> 3-Phospho-D-glyceroyl phosphate + NADH + H+ (R01061, EC 1.2.1.12). Catalysed by glyceraldehyde 3-phosphate dehydrogenase (phosphorylating): THSYN_04820.
Step 7: 3-Phospho-D-glyceroyl phosphate <=> 3-Phospho-D-glycerate. ATP + 3-Phospho-D-glycerate <=> ADP + 3-Phospho-D-glyceroyl phosphate (R01512, EC 2.7.2.3). Catalysed by phosphoglycerate kinase: THSYN_04825.
Step 8: 3-Phospho-D-glycerate <=> 2-Phospho-D-glycerate. 2-Phospho-D-glycerate <=> 3-Phospho-D-glycerate (R01518, EC 5.4.2.11, 5.4.2.12). Catalysed by 2,3-bisphosphoglycerate-independent phosphoglycerate mutase: THSYN_28000; 2,3-bisphosphoglycerate-dependent phosphoglycerate mutase: THSYN_07495.
Step 9: 2-Phospho-D-glycerate <=> Phosphoenolpyruvate. 2-Phospho-D-glycerate <=> Phosphoenolpyruvate + H2O (R00658, EC 4.2.1.11). Catalysed by enolase 1/2/3: THSYN_20235.
Step 10: Phosphoenolpyruvate => Pyruvate. ATP + Pyruvate <=> ADP + Phosphoenolpyruvate (R00200, EC 2.7.1.40). Catalysed by pyruvate kinase: THSYN_04830, THSYN_30740.

Reaction sequence 2
Step 1: Oxaloacetate => Phosphoenolpyruvate. GTP + Oxaloacetate <=> GDP + Phosphoenolpyruvate + CO2 (R00431, EC 4.1.1.32). Catalysed by phosphoenolpyruvate carboxykinase (GTP): THSYN_22765. Alternatively: ITP + Oxaloacetate <=> IDP + Phosphoenolpyruvate + CO2 (R00726, EC 4.1.1.32). Catalysed by phosphoenolpyruvate carboxykinase (GTP): THSYN_22765.
Step 2: Phosphoenolpyruvate <=> 2-Phospho-D-glycerate. Reaction R00658 (THSYN_20235), as in step 9 of reaction sequence 1.
Step 3: 2-Phospho-D-glycerate <=> 3-Phospho-D-glycerate. Reaction R01518 (THSYN_28000, THSYN_07495), as in step 8 of reaction sequence 1.
Step 4: 3-Phospho-D-glycerate <=> 3-Phospho-D-glyceroyl phosphate. Reaction R01512 (THSYN_04825), as in step 7 of reaction sequence 1.
Step 5: 3-Phospho-D-glyceroyl phosphate <=> D-Glyceraldehyde 3-phosphate. Reaction R01061 (THSYN_04820), as in step 6 of reaction sequence 1.
Step 6: D-Glyceraldehyde 3-phosphate <=> Glycerone phosphate. Reaction R01015 (THSYN_24490), as in step 5 of reaction sequence 1.
Step 7: Glycerone phosphate + D-Glyceraldehyde 3-phosphate <=> D-Fructose 1,6-bisphosphate. Reaction R01068 (THSYN_04835), as in step 4 of reaction sequence 1.
Step 8: D-Fructose 1,6-bisphosphate => D-Fructose 6-phosphate. D-Fructose 1,6-bisphosphate + H2O <=> D-Fructose 6-phosphate + Orthophosphate (R00762, EC 3.1.3.11). Catalysed by fructose-1,6-bisphosphatase I: THSYN_25630; fructose-1,6-bisphosphatase III: THSYN_00340.

Reaction sequence 3
Step 1: Pyruvate + Thiamin diphosphate => 2-(alpha-Hydroxyethyl)thiamine diphosphate. Pyruvate + Thiamin diphosphate <=> 2-(alpha-Hydroxyethyl)thiamine diphosphate + CO2 (R00014, EC 1.2.4.1). Catalysed by pyruvate dehydrogenase E1 component: THSYN_01165.
Step 2: 2-(alpha-Hydroxyethyl)thiamine diphosphate + Enzyme N6-(lipoyl)lysine <=> [Dihydrolipoyllysine-residue acetyltransferase] S-acetyldihydrolipoyllysine + Thiamin diphosphate (R03270, EC 1.2.4.1). Catalysed by pyruvate dehydrogenase E1 component: THSYN_01165.
Step 3: [Dihydrolipoyllysine-residue acetyltransferase] S-acetyldihydrolipoyllysine <=> Acetyl-CoA + Enzyme N6-(dihydrolipoyl)lysine. Acetyl-CoA + Enzyme N6-(dihydrolipoyl)lysine <=> CoA + [Dihydrolipoyllysine-residue acetyltransferase] S-acetyldihydrolipoyllysine (R02569, EC 2.3.1.12). Catalysed by pyruvate dehydrogenase E2 component (dihydrolipoyllysine-residue acetyltransferase): THSYN_01160.
* Alternative to steps 1-3: Pyruvate => Acetyl-CoA. Pyruvate + CoA + NAD+ <=> Acetyl-CoA + CO2 + NADH + H+ (R00209, EC 1.2.1.104). Catalysed by pyruvate dehydrogenase E1 component: THSYN_01165; dihydrolipoyl dehydrogenase: THSYN_19235; pyruvate dehydrogenase E2 component (dihydrolipoyllysine-residue acetyltransferase): THSYN_01160. Alternatively: 2 Reduced ferredoxin + Acetyl-CoA + CO2 + 2 H+ <=> 2 Oxidized ferredoxin + Pyruvate + CoA (R01196, EC 1.2.7.1). Catalysed by pyruvate ferredoxin oxidoreductase alpha subunit: porA (THSYN_07080); pyruvate ferredoxin oxidoreductase beta subunit: THSYN_07085; pyruvate ferredoxin oxidoreductase gamma subunit: THSYN_07075; pyruvate-ferredoxin/flavodoxin oxidoreductase: THSYN_04340. Alternatively: Pyruvate + CoA + Oxidized flavodoxin <=> Acetyl-CoA + CO2 + Reduced flavodoxin (R10866, EC 1.2.8.1). Catalysed by pyruvate-ferredoxin/flavodoxin oxidoreductase: THSYN_04340.
Step 4: Enzyme N6-(dihydrolipoyl)lysine <=> Enzyme N6-(lipoyl)lysine. Enzyme N6-(dihydrolipoyl)lysine + NAD+ <=> Enzyme N6-(lipoyl)lysine + NADH + H+ (R07618, EC 1.8.1.4). Catalysed by dihydrolipoyl dehydrogenase: THSYN_19235.

Further reactions
* beta-D-Glucose => beta-D-Glucose 6-phosphate. ATP + beta-D-Glucose <=> ADP + beta-D-Glucose 6-phosphate (R01600, EC 2.7.1.2). Catalysed by glucokinase: THSYN_16850.
* alpha-D-Glucose 6-phosphate <=> beta-D-Glucose 6-phosphate (R02739, EC 5.1.3.15, 5.3.1.9). Catalysed by glucose-6-phosphate 1-epimerase: THSYN_02620; glucose-6-phosphate isomerase: THSYN_10045.
* alpha-D-Glucose 6-phosphate <=> beta-D-Fructose 6-phosphate (R02740, EC 5.3.1.9). Catalysed by glucose-6-phosphate isomerase: THSYN_10045.
* D-Fructose 6-phosphate <=> D-Fructose 1,6-bisphosphate. Diphosphate + D-Fructose 6-phosphate <=> Orthophosphate + D-Fructose 1,6-bisphosphate (R00764, EC 2.7.1.90). Catalysed by ATP-dependent phosphofructokinase / diphosphate-dependent phosphofructokinase: THSYN_02265.
* Pyruvate <=> Phosphoenolpyruvate. ATP + Pyruvate + Orthophosphate <=> AMP + Phosphoenolpyruvate + Diphosphate (R00206, EC 2.7.9.1). Catalysed by pyruvate, orthophosphate dikinase: THSYN_04510.
* Acetate => Acetyl-CoA. ATP + Acetate + CoA <=> AMP + Diphosphate + Acetyl-CoA (R00235, EC 6.2.1.1). Catalysed by acetyl-CoA synthetase: THSYN_27905.
* Ethanol <=> Acetaldehyde. Ethanol + NADP+ <=> Acetaldehyde + NADPH + H+ (R00746, EC 1.1.1.2). Catalysed by alcohol dehydrogenase (NADP+): THSYN_24220.
* D-Glucose 1-phosphate <=> alpha-D-Glucose 6-phosphate (R00959, EC 5.4.2.2). Catalysed by phosphoglucomutase: THSYN_06570; phosphomannomutase / phosphoglucomutase: THSYN_20560.
* D-Glucose => alpha-D-Glucose 6-phosphate. Protein N(pi)-phospho-L-histidine + D-Glucose <=> Protein histidine + alpha-D-Glucose 6-phosphate (R02738, EC 2.7.1.199). Catalysed by glucose PTS system EIICB or EIICBA component: THSYN_16770.
* Salicin 6-phosphate => beta-D-Glucose 6-phosphate. Salicin 6-phosphate + H2O <=> Salicyl alcohol + beta-D-Glucose 6-phosphate (R05134, EC 3.2.1.86). Catalysed by 6-phospho-beta-glucosidase: THSYN_29560.
* Arbutin 6-phosphate => beta-D-Glucose 6-phosphate. Arbutin 6-phosphate + H2O <=> Hydroquinone + beta-D-Glucose 6-phosphate (R05133, EC 3.2.1.86). Catalysed by 6-phospho-beta-glucosidase: THSYN_29560.

Name of this pathway: Glycolysis / Gluconeogenesis - Candidatus Thiodictyon syntrophicum
KEGG pathway tsy00010
Class: Metabolism > Carbohydrate metabolism

Modules complete in this genome
* Glycolysis, core module involving three-carbon compounds (M00002)
* Gluconeogenesis, oxaloacetate => fructose-6P (M00003)
* Glycolysis (Embden-Meyerhof pathway), glucose => pyruvate (M00001)
* Pyruvate oxidation, pyruvate => acetyl-CoA (M00307)
